CTP biosynthesis via de novo pathway in Pseudomonas leptonychotis

Class: Pyrimidine metabolism. Proteins placed by automatic annotation (unreviewed entries).

Sub-pathway: UDP from UMP (UMPK route)
Step 1 of 1: UMP kinase (EC 2.7.4.22). Genes: pyrH (D8779_01285, A0A4T1ZZS6)
  UMP + ATP = UDP + ADP [RHEA:24400]

Sub-pathway: CTP from UDP
Step 2 of 2: CTP synthase (glutamine hydrolyzing) (EC 6.3.4.2). Genes: pyrG (D8779_01205, A0A4T1ZYJ5)
  UTP + L-glutamine + ATP + H2O = CTP + L-glutamate + ADP + phosphate + 2 H(+) [RHEA:26426]
  UTP + NH4(+) + ATP = CTP + ADP + phosphate + 2 H(+) [RHEA:16597]
  L-glutamine + H2O = L-glutamate + NH4(+) [RHEA:15889]
